A KEGG organism pathway
Organism: Prescottella equi (Prokaryotes > Bacteria > Actinomycetota > Prescottella)
Projected from a reference pathway through KEGG orthologs, so not all of it need apply to this organism.

Genes:
REQ_11320: UvrD/Rep family ATP-dependent DNA helicase [K03657; EC 5.6.2.4]
REQ_32700: UvrD/Rep family ATP-dependent DNA helicase [K03657; EC 5.6.2.4]
REQ_32750: putative UvrD/Rep family ATP-dependent DNA helicase [K03657; EC 5.6.2.4]
xseA (REQ_13150): exodeoxyribonuclease VII large subunit XseA [K03601; EC 3.1.11.6]
xseB (REQ_13140): exodeoxyribonuclease VII small subunit XseB [K03602; EC 3.1.11.6]
REQ_30370: putative single-strand binding protein [K03111]
ssb (REQ_46490): single-strand binding protein [K03111]
dnaE1 (REQ_27570): DNA polymerase III alpha subunit DnaE1 [K02337; EC 2.7.7.7]
dnaN (REQ_00020): DNA polymerase III beta subunit [K02338; EC 2.7.7.7]
REQ_03180: putative DNA polymerase III beta chain/MerR family transcriptional regulator [K02338; EC 2.7.7.7]
REQ_03670: DNA polymerase III gamma subunit [K02343; EC 2.7.7.7]
REQ_29600: DNA polymerase III delta subunit [K02340; EC 2.7.7.7]
REQ_05470: DNA polymerase III delta' subunit [K02341; EC 2.7.7.7]
REQ_28190: DNA polymerase III epsilon subunit [K02342; EC 2.7.7.7]
REQ_29050: putative DNA polymerase III epsilon subunit [K02342; EC 2.7.7.7]
ligA (REQ_31660): DNA ligase (NAD+) LigA [K01972; EC 6.5.1.2]

The pathway described above: Mismatch repair - Prescottella equi
KEGG pathway req03430
Class: Genetic Information Processing > Replication and repair

DNA mismatch repair (MMR) is a highly conserved biological pathway that plays a key role in maintaining genomic stability. MMR corrects DNA mismatches generated during DNA replication, thereby preventing mutations from becoming permanent in dividing cells. MMR also suppresses homologous recombination and was recently shown to play a role in DNA damage signaling. Defects in MMR are associated with genome-wide instability, predisposition to certain types of cancer including HNPCC, resistance to certain chemotherapeutic agents, and abnormalities in meiosis and sterility in mammalian systems. The Escherichia coli MMR pathway has been extensively studied and is well characterized. In E. coli, the mismatch-activated MutS-MutL-ATP complex licenses MutH to incise the nearest unmethylated GATC sequence. UvrD and an exonuclease generate a gap. This gap is filled by pol III and DNA ligase. The GATC sites are then methylated by Dam. Several human MMR proteins have been identified based on their homology to E. coli MMR proteins. These include human homologs of MutS and MutL. Although E. coli MutS and MutL proteins are homodimers, human MutS and MutL homologs are heterodimers. The role of hemimethylated dGATC sites as a signal for strand discrimination is not conserved from E. coli to human. Human MMR is presumed to be nick-directed in vivo, and is thought to discriminate daughter and template strands using a strand-specific nick.
